Pathway: Aminoacyl-tRNA biosynthesis - Umezawaea sp. Da 62-37
KEGG pathway ume00970
Organism: Umezawaea sp. Da 62-37 (Prokaryotes > Bacteria > Actinomycetota > Umezawaea)
Derived from the reference map by orthology, which does not show that the pathway is active here.
Class: Genetic Information Processing > Translation

[Reactions]
L-Tyrosine => L-Tyrosyl-tRNA(Tyr). ATP + L-Tyrosine + tRNA(Tyr) <=> AMP + Diphosphate + L-Tyrosyl-tRNA(Tyr) (R02918, EC 6.1.1.1). Catalysed by tyrosyl-tRNA synthetase: tyrS (RM788_14320).
L-Alanine => L-Alanyl-tRNA. ATP + L-Alanine + tRNA(Ala) <=> AMP + Diphosphate + L-Alanyl-tRNA (R03038, EC 6.1.1.7). Catalysed by alanyl-tRNA synthetase: alaS (RM788_39335).
L-Arginine => L-Arginyl-tRNA(Arg). ATP + L-Arginine + tRNA(Arg) <=> AMP + Diphosphate + L-Arginyl-tRNA(Arg) (R03646, EC 6.1.1.19). Catalysed by arginyl-tRNA synthetase: argS (RM788_11390), argS (RM788_18310).
L-Asparagine => L-Asparaginyl-tRNA(Asn). ATP + L-Asparagine + tRNA(Asn) <=> AMP + Diphosphate + L-Asparaginyl-tRNA(Asn) (R03648, EC 6.1.1.22). Catalysed by asparaginyl-tRNA synthetase: RM788_48080.
L-Asparaginyl-tRNA(Asn) => L-Aspartyl-tRNA(Asn). L-Asparaginyl-tRNA(Asn) + L-Glutamate + Orthophosphate + ADP <=> L-Aspartyl-tRNA(Asn) + L-Glutamine + ATP + H2O (R04212, EC 6.3.5.6). Catalysed by aspartyl-tRNA(Asn)/glutamyl-tRNA(Gln) amidotransferase subunit A: RM788_07210, gatA (RM788_17420); aspartyl-tRNA(Asn)/glutamyl-tRNA(Gln) amidotransferase subunit B: gatB (RM788_17410); aspartyl-tRNA(Asn)/glutamyl-tRNA(Gln) amidotransferase subunit C: gatC (RM788_17425).
L-Cysteine => L-Cysteinyl-tRNA(Cys). ATP + L-Cysteine + tRNA(Cys) <=> AMP + Diphosphate + L-Cysteinyl-tRNA(Cys) (R03650, EC 6.1.1.16). Catalysed by cysteinyl-tRNA synthetase: cysS (RM788_27205).
Glutaminyl-tRNA => L-Glutamyl-tRNA(Gln). Glutaminyl-tRNA + L-Glutamate + Orthophosphate + ADP <=> L-Glutamyl-tRNA(Gln) + L-Glutamine + ATP + H2O (R03905, EC 6.3.5.7). Catalysed by aspartyl-tRNA(Asn)/glutamyl-tRNA(Gln) amidotransferase subunit A: RM788_07210, gatA; aspartyl-tRNA(Asn)/glutamyl-tRNA(Gln) amidotransferase subunit B: gatB; aspartyl-tRNA(Asn)/glutamyl-tRNA(Gln) amidotransferase subunit C: gatC.
Glycine => Glycyl-tRNA(Gly). ATP + Glycine + tRNA(Gly) <=> AMP + Diphosphate + Glycyl-tRNA(Gly) (R03654, EC 6.1.1.14). Catalysed by glycyl-tRNA synthetase: RM788_35085; glycyl-tRNA synthetase: RM788_31855.
L-Histidine => L-Histidyl-tRNA(His). ATP + L-Histidine + tRNA(His) <=> AMP + Diphosphate + L-Histidyl-tRNA(His) (R03655, EC 6.1.1.21). Catalysed by histidyl-tRNA synthetase: hisS (RM788_13640), RM788_52240, hisS (RM788_52245).
L-Isoleucine => L-Isoleucyl-tRNA(Ile). ATP + L-Isoleucine + tRNA(Ile) <=> AMP + Diphosphate + L-Isoleucyl-tRNA(Ile) (R03656, EC 6.1.1.5). Catalysed by isoleucyl-tRNA synthetase: ileS (RM788_15835).
L-Leucine => L-Leucyl-tRNA. ATP + L-Leucine + tRNA(Leu) <=> AMP + Diphosphate + L-Leucyl-tRNA (R03657, EC 6.1.1.4). Catalysed by leucyl-tRNA synthetase: leuS (RM788_24980).
L-Lysine => L-Lysyl-tRNA. ATP + L-Lysine + tRNA(Lys) <=> AMP + Diphosphate + L-Lysyl-tRNA (R03658, EC 6.1.1.6). Catalysed by lysyl-tRNA synthetase, class I: lysS (RM788_40910); lysyl-tRNA synthetase, class II: lysX (RM788_30615).
L-Methionine => L-Methionyl-tRNA. ATP + L-Methionine + tRNA(Met) <=> AMP + Diphosphate + L-Methionyl-tRNA (R03659, EC 6.1.1.10). Catalysed by methionyl-tRNA synthetase: RM788_08565, RM788_11695, metG (RM788_29085), RM788_33190, RM788_37320, RM788_45060.
L-Methionyl-tRNA + 10-Formyltetrahydrofolate <=> Tetrahydrofolate + N-Formylmethionyl-tRNA (R03940, EC 2.1.2.9). Catalysed by methionyl-tRNA formyltransferase: fmt (RM788_39550).
L-Phenylalanine => L-Phenylalanyl-tRNA(Phe). ATP + L-Phenylalanine + tRNA(Phe) <=> AMP + Diphosphate + L-Phenylalanyl-tRNA(Phe) (R03660, EC 6.1.1.20). Catalysed by phenylalanyl-tRNA synthetase alpha chain: RM788_12830, pheS (RM788_14410); phenylalanyl-tRNA synthetase beta chain: pheT (RM788_14405).
L-Proline => L-Prolyl-tRNA(Pro). ATP + L-Proline + tRNA(Pro) <=> AMP + Diphosphate + L-Prolyl-tRNA(Pro) (R03661, EC 6.1.1.15). Catalysed by prolyl-tRNA synthetase: RM788_16320.
L-Serine => L-Seryl-tRNA(Ser). ATP + L-Serine + tRNA(Ser) <=> AMP + Diphosphate + L-Seryl-tRNA(Ser) (R03662, EC 6.1.1.11). Catalysed by seryl-tRNA synthetase: serS (RM788_25865).
L-Threonine => L-Threonyl-tRNA(Thr). ATP + L-Threonine + tRNA(Thr) <=> AMP + Diphosphate + L-Threonyl-tRNA(Thr) (R03663, EC 6.1.1.3). Catalysed by threonyl-tRNA synthetase: thrS (RM788_11125).
L-Tryptophan => L-Tryptophanyl-tRNA(Trp). ATP + L-Tryptophan + tRNA(Trp) <=> AMP + Diphosphate + L-Tryptophanyl-tRNA(Trp) (R03664, EC 6.1.1.2). Catalysed by tryptophanyl-tRNA synthetase: trpS (RM788_05465), trpS (RM788_21340), trpS (RM788_29770).
L-Valine => L-Valyl-tRNA(Val). ATP + L-Valine + tRNA(Val) <=> AMP + Diphosphate + L-Valyl-tRNA(Val) (R03665, EC 6.1.1.9). Catalysed by valyl-tRNA synthetase: RM788_34540.
L-Aspartate => L-Aspartyl-tRNA(Asp). tRNA(Asp) + L-Aspartate + ATP <=> L-Aspartyl-tRNA(Asp) + Diphosphate + AMP (R05577, EC 6.1.1.12). Catalysed by aspartyl-tRNA synthetase: aspS (RM788_13360).
L-Glutamate => L-Glutamyl-tRNA(Glu). tRNA(Glu) + L-Glutamate + ATP <=> L-Glutamyl-tRNA(Glu) + Diphosphate + AMP (R05578, EC 6.1.1.17). Catalysed by glutamyl-tRNA synthetase: gltX (RM788_17285), RM788_48110.
L-Serine => L-Seryl-tRNA(Sec). ATP + L-Serine + tRNA(Sec) <=> AMP + Diphosphate + L-Seryl-tRNA(Sec) (R08218, EC 6.1.1.11). Catalysed by seryl-tRNA synthetase: serS.
L-Seryl-tRNA(Sec) => L-Selenocysteinyl-tRNA(Sec). L-Seryl-tRNA(Sec) + Selenophosphoric acid <=> L-Selenocysteinyl-tRNA(Sec) + Orthophosphate (R08219, EC 2.9.1.1). Catalysed by L-seryl-tRNA(Ser) seleniumtransferase: RM788_43680.

[Other genes on the map]
RM788_25185: tRNA-Ala [K14218]
RM788_28780: tRNA-Ala [K14218]
RM788_30920: tRNA-Ala [K14218]
RM788_13925: tRNA-Arg [K14219]
RM788_18350: tRNA-Arg [K14219]
RM788_26160: tRNA-Arg [K14219]
RM788_28575: tRNA-Arg [K14219]
RM788_34095: tRNA-Arg [K14219]
RM788_35180: tRNA-Asn [K14220]
RM788_23370: tRNA-Asp [K14221]
RM788_08470: tRNA-Cys [K14222]
RM788_12135: tRNA-Cys [K14222]
RM788_17275: tRNA-Gln [K14223]
RM788_29165: tRNA-Gln [K14223]
RM788_13920: tRNA-Glu [K14224]
RM788_17270: tRNA-Glu [K14224]
RM788_23375: tRNA-Glu [K14224]
RM788_12140: tRNA-Gly [K14225]
RM788_24355: tRNA-Gly [K14225]
RM788_25520: tRNA-Gly [K14225]
RM788_34415: tRNA-Gly [K14225]
RM788_32045: tRNA-His [K14226]
RM788_25175: tRNA-Ile [K14227]
RM788_13915: tRNA-Leu [K14228]
RM788_15170: tRNA-Leu [K14228]
RM788_25295: tRNA-Leu [K14228]
RM788_29405: tRNA-Leu [K14228]
RM788_31790: tRNA-Leu [K14228]
RM788_33320: tRNA-Leu [K14228]
RM788_37650: tRNA-Leu [K14228]
RM788_42185: tRNA-Leu [K14228]
RM788_23480: tRNA-Lys [K14229]
RM788_32030: tRNA-Lys [K14229]
RM788_22425: tRNA-Met [K14230]
RM788_30815: tRNA-Met [K14230]
RM788_30820: tRNA-Met [K14230]
RM788_35185: tRNA-Ile [K14230]
RM788_23365: tRNA-Phe [K14231]
RM788_26535: tRNA-Pro [K14232]
RM788_34420: tRNA-Pro [K14232]
RM788_37740: tRNA-Pro [K14232]
RM788_26100: tRNA-Ser [K14233]
RM788_26155: tRNA-Ser [K14233]
RM788_26290: tRNA-Ser [K14233]
RM788_26320: tRNA-Ser [K14233]
RM788_41100: tRNA-Ser [K14233]
RM788_22430: tRNA-Thr [K14234]
RM788_26870: tRNA-Thr [K14234]
RM788_27270: tRNA-Thr [K14234]
RM788_22395: tRNA-Trp [K14235]
RM788_22555: tRNA-Tyr [K14236]
RM788_12130: tRNA-Val [K14237]
RM788_12165: tRNA-Val [K14237]
RM788_35490: tRNA-Val [K14237]
